A KEGG organism pathway
Organism: Crocuta crocuta (spotted hyena) (Eukaryotes > Animals > Mammals > Carnivora)
Derived from the reference map by orthology, which does not show that the pathway is active here.
Only part of this genome's gene assignments is listed here.

[Reaction sequence 1]
(1) L-Methionine => S-Adenosyl-L-methionine. Orthophosphate + Diphosphate + S-Adenosyl-L-methionine <=> ATP + L-Methionine + H2O (R00177, EC 2.5.1.6). Catalysed by S-adenosylmethionine synthetase: MAT1A (144216956), MAT2A (144221454), MAT2B (144230088).
(2) S-Adenosyl-L-methionine => S-Adenosyl-L-homocysteine. S-Adenosyl-L-methionine + DNA cytosine <=> S-Adenosyl-L-homocysteine + 5-Methylcytosine in DNA (R04858, EC 2.1.1.37). Catalysed by DNA (cytosine-5)-methyltransferase 1: DNMT1 (144234603); DNA (cytosine-5)-methyltransferase 3: DNMT3A (144239923).
(3) S-Adenosyl-L-homocysteine => L-Homocysteine. S-Adenosyl-L-homocysteine + H2O <=> Adenosine + L-Homocysteine (R00192, EC 3.13.2.1). Catalysed by adenosylhomocysteinase: AHCYL1 (144232752), AHCY (144235726), AHCYL2 (144237063).
(4) L-Serine + L-Homocysteine => L-Cystathionine. L-Serine + L-Homocysteine <=> L-Cystathionine + H2O (R01290, EC 4.2.1.22). Catalysed by cystathionine beta-synthase: CBS (144224418).

[Reaction sequence 2]
(1) Choline => Betaine aldehyde. Choline + Acceptor <=> Betaine aldehyde + Reduced acceptor (R01025, EC 1.1.99.1). Catalysed by choline dehydrogenase: CHDH (144219443).
(2) Betaine aldehyde => Betaine. Betaine aldehyde + NAD+ + H2O <=> Betaine + NADH + 2 H+ (R02565, EC 1.2.1.8). Catalysed by aldehyde dehydrogenase family 7 member A1: ALDH7A1 (144235162). Alternatively: Betaine aldehyde + NADP+ + H2O <=> Betaine + NADPH + 2 H+ (R02566, EC 1.2.1.8). Catalysed by aldehyde dehydrogenase family 7 member A1: ALDH7A1.

[Reaction sequence 3]
(1) Betaine => N,N-Dimethylglycine. Betaine + L-Homocysteine <=> N,N-Dimethylglycine + L-Methionine (R02821, EC 2.1.1.5). Catalysed by betaine-homocysteine S-methyltransferase: BHMT (144228090).
(2) N,N-Dimethylglycine => Sarcosine. N,N-Dimethylglycine + Tetrahydrofolate + Electron-transferring flavoprotein <=> Sarcosine + 5,10-Methylenetetrahydrofolate + Reduced electron-transferring flavoprotein (R01565, EC 1.5.8.4). Catalysed by dimethylglycine dehydrogenase: DMGDH (144228055).
(3) Sarcosine => Glycine. Sarcosine + Tetrahydrofolate + Electron-transferring flavoprotein <=> Glycine + 5,10-Methylenetetrahydrofolate + Reduced electron-transferring flavoprotein (R00611, EC 1.5.8.3). Catalysed by sarcosine dehydrogenase: SARDH (144240340).

[Reaction sequence 4 (genes listed for only part of it)]
(1) Tetrahydrofolate <=> 5,10-Methylenetetrahydrofolate. 5,10-Methylenetetrahydrofolate + Glycine + H2O <=> Tetrahydrofolate + L-Serine (R00945, EC 2.1.2.1). Catalysed by glycine hydroxymethyltransferase: SHMT1 (144217337), SHMT2 (144226203).
(2) 5,10-Methylenetetrahydrofolate <=> 5,10-Methenyltetrahydrofolate. Reaction R01220 or R01218.
(3) 5,10-Methenyltetrahydrofolate <=> 10-Formyltetrahydrofolate. Reaction R01655.
(4) 10-Formyltetrahydrofolate <=> Tetrahydrofolate. Tetrahydrofolate + Formate + ATP <=> ADP + Orthophosphate + 10-Formyltetrahydrofolate (R00943, EC 6.3.4.3). Catalysed by monofunctional C1-tetrahydrofolate synthase, mitochondrial: MTHFD1L (144241465).

[Further reactions]
- Tetrahydrofolate <=> 5,10-Methylenetetrahydrofolate. [Protein]-S8-aminomethyldihydrolipoyllysine + Tetrahydrofolate <=> Dihydrolipoylprotein + 5,10-Methylenetetrahydrofolate + Ammonia (R04125, EC 2.1.2.10). Catalysed by glycine cleavage system T protein (aminomethyltransferase): AMT (144242431).
- 5,10-Methylenetetrahydrofolate => 5-Methyltetrahydrofolate. 5-Methyltetrahydrofolate + NADP+ <=> 5,10-Methylenetetrahydrofolate + NADPH + H+ (R01224, EC 1.5.1.53). Catalysed by methylenetetrahydrofolate reductase (NADPH): MTHFR (144231373).
- Dihydrofolate <=> Tetrahydrofolate. Tetrahydrofolate + NAD+ <=> Dihydrofolate + NADH + H+ (R00936, EC 1.5.1.3). Catalysed by dihydrofolate reductase: DHFR (144228081).
- Dihydrofolate <=> Tetrahydrofolate. Tetrahydrofolate + NADP+ <=> Dihydrofolate + NADPH + H+ (R00939, EC 1.5.1.3). Catalysed by dihydrofolate reductase: DHFR.
- 5,10-Methenyltetrahydrofolate => Folinic acid. Folinic acid <=> 5,10-Methenyltetrahydrofolate + H2O (R02300, EC 2.1.2.10). Catalysed by glycine cleavage system T protein (aminomethyltransferase): AMT.
- Folinic acid => 5,10-Methenyltetrahydrofolate. ATP + Folinic acid + H+ <=> ADP + Orthophosphate + 5,10-Methenyltetrahydrofolate (R02301, EC 6.3.3.2). Catalysed by 5-formyltetrahydrofolate cyclo-ligase: MTHFS (144240085).
- 5,10-Methenyltetrahydrofolate => Tetrahydrofolate. 5'-Phosphoribosylglycinamide + 5,10-Methenyltetrahydrofolate + H2O <=> 5'-Phosphoribosyl-N-formylglycinamide + Tetrahydrofolate (R04326, EC 2.1.2.2). Catalysed by phosphoribosylamine--glycine ligase / phosphoribosylglycinamide formyltransferase / phosphoribosylformylglycinamidine cyclo-ligase: GART (144232642).
- 10-Formyltetrahydrofolate => Tetrahydrofolate. 10-Formyltetrahydrofolate + NADP+ + H2O <=> Tetrahydrofolate + CO2 + NADPH + H+ (R00941, EC 1.5.1.6). Catalysed by formyltetrahydrofolate dehydrogenase: ALDH1L2 (144229874), ALDH1L1 (144245469).
- 10-Formyltetrahydrofolate <=> Tetrahydrofolate. 10-Formyltetrahydrofolate + 5'-Phosphoribosylglycinamide <=> Tetrahydrofolate + 5'-Phosphoribosyl-N-formylglycinamide (R04325, EC 2.1.2.2). Catalysed by phosphoribosylamine--glycine ligase / phosphoribosylglycinamide formyltransferase / phosphoribosylformylglycinamidine cyclo-ligase: GART.
- 10-Formyltetrahydrofolate <=> Tetrahydrofolate. 10-Formyltetrahydrofolate + 1-(5'-Phosphoribosyl)-5-amino-4-imidazolecarboxamide <=> Tetrahydrofolate + 1-(5'-Phosphoribosyl)-5-formamido-4-imidazolecarboxamide (R04560, EC 2.1.2.3). Catalysed by phosphoribosylaminoimidazolecarboxamide formyltransferase / IMP cyclohydrolase: ATIC (144218603).
- Glycine + S-Adenosyl-L-methionine => Sarcosine + S-Adenosyl-L-homocysteine. S-Adenosyl-L-methionine + Glycine <=> S-Adenosyl-L-homocysteine + Sarcosine (R00367, EC 2.1.1.20). Catalysed by glycine N-methyltransferase: GNMT (144232083).
- L-Homocysteine => L-Methionine. S-Methyl-L-methionine + L-Homocysteine <=> 2 L-Methionine (R11063, EC 2.1.1.10). Catalysed by homocysteine S-methyltransferase: BHMT2 (144228092).
- Folate => Tetrahydrofolate. Tetrahydrofolate + 2 NAD+ <=> Folate + 2 NADH + 2 H+ (R00937, EC 1.5.1.3). Catalysed by dihydrofolate reductase: DHFR.
- Folate => Tetrahydrofolate. Tetrahydrofolate + 2 NADP+ <=> Folate + 2 NADPH + 2 H+ (R00940, EC 1.5.1.3). Catalysed by dihydrofolate reductase: DHFR.
- Folate <=> Dihydrofolate. Dihydrofolate + NAD+ <=> Folate + NADH + H+ (R02235, EC 1.5.1.3). Catalysed by dihydrofolate reductase: DHFR.
- Folate <=> Dihydrofolate. Dihydrofolate + NADP+ <=> Folate + NADPH + H+ (R02236, EC 1.5.1.3). Catalysed by dihydrofolate reductase: DHFR.

[Other genes on the map]
- DLD (144226795): dihydrolipoyl dehydrogenase [K00382; EC 1.8.1.4]
- GCSH (144223353): glycine cleavage system H protein [K02437]

This pathway is One carbon pool by folate - Crocuta crocuta (spotted hyena).
KEGG pathway ccru00670
Class: Metabolism > Metabolism of cofactors and vitamins

[Modules complete in this genome]
- Methionine degradation (M00035)
- Betaine biosynthesis, choline => betaine (M00555)
- Betaine metabolism, animals, betaine => glycine (M00974)
